Organism: Allosphingosinicella ginsenosidimutans. Proteins placed by automatic annotation (unreviewed entries).

Sub-pathway: UDP-N-acetyl-alpha-D-glucosamine from N-acetyl-alpha-D-glucosamine 1-phosphate
Step 1 of 1: UDP-N-acetylglucosamine diphosphorylase (EC 2.7.7.23); glucosamine-1-phosphate N-acetyltransferase (EC 2.3.1.157). Genes: glmU (FRZ32_10780, A0A5C6TVD9)
  N-acetyl-alpha-D-glucosamine 1-phosphate + UTP + H(+) = UDP-N-acetyl-alpha-D-glucosamine + diphosphate [RHEA:13509]
  alpha-D-glucosamine 1-phosphate + acetyl-CoA = N-acetyl-alpha-D-glucosamine 1-phosphate + CoA + H(+) [RHEA:13725]

Pathway: UDP-N-acetyl-alpha-D-glucosamine biosynthesis (nucleotide-sugar biosynthesis) in Allosphingosinicella ginsenosidimutans.
